# External stimuli response > symbiont > symbiosis signalling pathway > CCaMK-IPD3 kinase complex > component IPD3/CYCLOPS

Organism: Setaria viridis
Source: MapMan bin assignment (PLAZA 5.0)

Genes assigned to this bin (1):
- LOC117852357 (protein CYCLOPS)

Identifier: 26.10.1.5.2
Parent bin: External stimuli response > symbiont > symbiosis signalling pathway > CCaMK-IPD3 kinase complex
